# Bacterial secretion system - Akkermansia massiliensis
KEGG pathway amak03070
Organism: Akkermansia massiliensis (Prokaryotes > Bacteria > Verrucomicrobiota > Akkermansia)
Derived from the reference map by orthology, which does not show that the pathway is active here.
Class: Environmental Information Processing > Membrane transport

Genes:
- J5W79_06335: prepilin-type N-terminal cleavage/methylation domain-containing protein [K02456]
- J5W79_09245: prepilin-type N-terminal cleavage/methylation domain-containing protein [K02456]
- secD (J5W79_08685): protein translocase subunit SecD [K12257]
- J5W79_04610: preprotein translocase subunit SecE [K03073]
- secG (J5W79_06330): preprotein translocase subunit SecG [K03075]
- secY (J5W79_05190): preprotein translocase subunit SecY [K03076]
- yajC (J5W79_01800): preprotein translocase subunit YajC [K03210]
- yidC (J5W79_03500): membrane protein insertase YidC [K03217]
- secA (J5W79_12965): preprotein translocase subunit SecA [K03070; EC 7.4.2.8]
- ftsY (J5W79_02620): signal recognition particle-docking protein FtsY [K03110]
- ffh (J5W79_12630): signal recognition particle protein [K03106; EC 3.6.5.4]
- J5W79_01575: twin-arginine translocase TatA/TatE family subunit [K03116]
- tatC (J5W79_11505): twin-arginine translocase subunit TatC [K03118]
- J5W79_06025: protein phosphatase 2C domain-containing protein [K11915; EC 3.1.3.16]
